Oxalate degradation in Streptomyces xanthii

Class: Metabolic intermediate degradation. Proteins placed by automatic annotation (unreviewed entries).

Sub-pathway: CO(2) and formate from oxalate
Step 1 of 2: formyl-CoA transferase (EC 2.8.3.16). Genes: frc (IAG42_05915, A0A7H1B397)
  formyl-CoA + oxalate = oxalyl-CoA + formate [RHEA:16545]
